dcbld2
Organism: Danio rerio

Ligands in cell-cell communication lists:
sema4ba: listed by ConnectomeDB2025; inferred from the human pair; PMID 17213806